Organism: Bacteroides nordii CL02T12C05
Category: Metabolite Pathway / Metabolic
Propagated by homology from SMP0000840

## Compounds and other labels in the diagram
2-dehydro-3-deoxy-D-galactonate; 2-dehydro-3-deoxy-D-galactonate 6-phosphate; Alcohol; D-Glyceraldehyde 3-phosphate; D-Tagatofuranose 1,6-bisphosphate; D-tagatofuranose 6-phosphate; Dihydroxyacetone phosphate; Galactitol; Galactonic acid; Galactose 1-phosphate; NAD; NADH; Protein; Pyruvic acid

## Summary
Escherichia coli can solely use D-galactonate as a carbon and energy source. The initial step, after the transport of galactonic acid into the cell is the dehydration of D-galactonate to 2-dehydro-3-deoxy-D-galactonate by D-galactonate dehydratase. Subsequent phosphorylation by 2-dehydro-3-deoxygalactonate kinase and aldol cleavage by 2-oxo-3-deoxygalactonate 6-phosphate aldolase produces pyruvate and D-glyceraldehyde-3-phosphate, which enter central metabolism. Galactitol can also be utilized by E. coli K-12 as the sole source of carbon and energy. Each enters the cell via a specific phosphotransferase system, so the first intracellular species is D-galactitol-1-phosphate or D-galactitol-6-phosphate, which are identical. This sugar alcohol phosphate becomes the substrate for a dehydrogenase that oxidizes its 2-alcohol group to a keto group. Galactitol-1-phosphate is dehydrogenated to tagatose-6-phosphate which is then acted on by a kinase and an aldose and eventually is converted to glycolysis intermediates.

Pathway: Galactitol and Galactonate Degradation (SMP0404702)